Organism: Petunia axillaris
Source: MapMan bin assignment (PLAZA 5.0)

Genes assigned to this bin (4):
Peaxi162Scf00111g01454 Peaxi162Scf01132g00139 Peaxi162Scf00692g00317 Peaxi162Scf00111g01453

MapMan bin: Coenzyme metabolism > tetrahydrofolate metabolism > gamma-glutamyl hydrolase (GGH)
Identifier: 7.5.8
Parent bin: Coenzyme metabolism > tetrahydrofolate metabolism
